One subsystem of EMBL GEMs Chryseobacterium halperniae LMG 24401, a genome-scale metabolic model of Chryseobacterium halperniae LMG 24401: 7 reactions and 6 genes.
The model file names no subsystems; reactions are grouped by the subsystem or pathway that their identifiers have in BiGG, VMH, KEGG or MetaCyc, so a group may be only a fragment of its pathway.

1. Agmatine deaminase, EC 3.5.3.12
   Agmatine + H2O => H+ + Ammonium + N-Carbamoylputrescine  (cytosol)
   Genes: WP_034974711.1

2. N-carbamoylputrescine amidohydrolase
   2 H+ + 2 H2O + N-Carbamoylputrescine => Bicarbonate + Ammonium + Putrescine  (cytosol)
   Genes: WP_034974710.1

3. Allantoinase, EC 3.5.2.5
   Allantoin + H2O => Allantoate + H+  (cytosol)
   Genes: WP_034976594.1

4. GLYCL 2, EC 2.1.2.10
   CO2 + 5,10-Methylenetetrahydrofolate + NADH + Ammonium => Glycine + NAD+ + 5,6,7,8-Tetrahydrofolate  (cytosol)
   Genes: WP_034978089.1

5. Carboxylic acid dissociation
   CO2 + H2O <=> Carbonic acid  (cytosol)
   Genes: WP_034973434.1 or WP_034973436.1

6. Nitrite Reductase (Ubiquinole-8, periplasm)
   3 Ubiquinol-8 [cytosol] + 2 H+ [periplasm] + Nitrite [periplasm] => 3 Ubiquinone-8 [cytosol] + 2 H2O [periplasm] + Ammonium [periplasm]

7. Ureidoglycolate hydrolase, EC 3.5.3.19
   2 H+ + H2O + (-)-Ureidoglycolate => CO2 + Glyoxylate + 2 Ammonium  (cytosol)

Genes: WP_034974711.1, WP_034976594.1, WP_034974710.1, WP_034978089.1, WP_034973434.1, WP_034973436.1

Subsystem: Nitrogen metabolism